Pathway: Pantothenate and CoA biosynthesis - Propionibacterium freudenreichii subsp. shermanii CIRM-BIA1
KEGG pathway pfr00770
Organism: Propionibacterium freudenreichii subsp. shermanii CIRM-BIA1 (Prokaryotes > Bacteria > Actinomycetota > Propionibacterium)
Genes are placed on KEGG's reference pathway by orthology. The organism may not use every step.
Class: Metabolism > Metabolism of cofactors and vitamins

Coenzyme A biosynthesis, pantothenate => CoA (module M00120, complete in this genome):
(1) Pantothenate => D-4'-Phosphopantothenate. ATP + Pantothenate <=> ADP + D-4'-Phosphopantothenate (R03018, EC 2.7.1.33). Catalysed by type I pantothenate kinase: coaA (PFREUD_06270).
(2) D-4'-Phosphopantothenate => (R)-4'-Phosphopantothenoyl-L-cysteine. CTP + D-4'-Phosphopantothenate + L-Cysteine <=> CMP + Diphosphate + (R)-4'-Phosphopantothenoyl-L-cysteine (R04231, EC 6.3.2.5). Catalysed by phosphopantothenoylcysteine decarboxylase / phosphopantothenate---cysteine ligase: PFREUD_01140.
(3) (R)-4'-Phosphopantothenoyl-L-cysteine => Pantetheine 4'-phosphate. (R)-4'-Phosphopantothenoyl-L-cysteine <=> Pantetheine 4'-phosphate + CO2 (R03269, EC 4.1.1.36). Catalysed by phosphopantothenoylcysteine decarboxylase / phosphopantothenate---cysteine ligase: PFREUD_01140.
(4) Pantetheine 4'-phosphate <=> Dephospho-CoA. ATP + Pantetheine 4'-phosphate <=> Diphosphate + Dephospho-CoA (R03035, EC 2.7.7.3). Catalysed by pantetheine-phosphate adenylyltransferase: coaD (PFREUD_14480).
(5) Dephospho-CoA => CoA. ATP + Dephospho-CoA <=> ADP + CoA (R00130, EC 2.7.1.24). Catalysed by dephospho-CoA kinase: coaE (PFREUD_15310).

Further reactions:
* 2-Dehydropantoate <=> (R)-Pantoate. (R)-Pantoate + NADP+ <=> 2-Dehydropantoate + NADPH + H+ (R02472, EC 1.1.1.169). Catalysed by 2-dehydropantoate 2-reductase: panE1 (PFREUD_01290), ApbA (PFREUD_04940), panE (PFREUD_12810), PFREUD_23080.
* L-Valine <=> 3-Methyl-2-oxobutanoic acid. L-Valine + 2-Oxoglutarate <=> 3-Methyl-2-oxobutanoic acid + L-Glutamate (R01214, EC 2.6.1.42). Catalysed by branched-chain amino acid aminotransferase: ilvE_(bcaT) (PFREUD_13350).
* 3-Aminopropanal => beta-Alanine. 3-Aminopropanal + NAD+ + H2O <=> beta-Alanine + NADH + H+ (R00904, EC 1.2.1.3). Catalysed by aldehyde dehydrogenase (NAD+): aldB (PFREUD_19300).
* CoA + Apo-[acyl-carrier protein] => Acyl-carrier protein + Adenosine 3',5'-bisphosphate. CoA + Apo-[acyl-carrier protein] <=> Adenosine 3',5'-bisphosphate + Acyl-carrier protein (R01625, EC 2.7.8.7). Catalysed by holo-[acyl-carrier protein] synthase: acpS (PFREUD_06290).
* Pyruvate => (S)-2-Acetolactate. (S)-2-Acetolactate + CO2 <=> 2 Pyruvate (R00226, EC 2.2.1.6). Catalysed by acetolactate synthase I/II/III large subunit: ilvB (PFREUD_13410); acetolactate synthase I/III small subunit: ilvN (PFREUD_13400).
* (S)-2-Acetolactate => (R)-2,3-Dihydroxy-3-methylbutanoate. (R)-2,3-Dihydroxy-3-methylbutanoate + NADP+ <=> (S)-2-Acetolactate + NADPH + H+ (R04439, EC 1.1.1.86). Catalysed by ketol-acid reductoisomerase: ilvC (PFREUD_13390).
* (R)-2,3-Dihydroxy-3-methylbutanoate => 3-Methyl-2-oxobutanoic acid. (R)-2,3-Dihydroxy-3-methylbutanoate <=> 3-Methyl-2-oxobutanoic acid + H2O (R04441, EC 4.2.1.9). Catalysed by dihydroxy-acid dehydratase: ilvD (PFREUD_18990).
* Pantetheine => Pantetheine 4'-phosphate. ATP + Pantetheine <=> ADP + Pantetheine 4'-phosphate (R02971, EC 2.7.1.33). Catalysed by type I pantothenate kinase: coaA.
* N-((R)-Pantothenoyl)-L-cysteine => (R)-4'-Phosphopantothenoyl-L-cysteine. ATP + N-((R)-Pantothenoyl)-L-cysteine <=> ADP + (R)-4'-Phosphopantothenoyl-L-cysteine (R04391, EC 2.7.1.33). Catalysed by type I pantothenate kinase: coaA.

Modules complete in this genome:
* Valine/isoleucine biosynthesis, pyruvate => valine / 2-oxobutanoate => isoleucine (M00019)
* Coenzyme A biosynthesis, pantothenate => CoA (M00120)
